Vancomycin resistance - Aeromonas sp. 2692-1
KEGG pathway aej01502
Organism: Aeromonas sp. 2692-1 (Prokaryotes > Bacteria > other Gammaproteobacteria > Aeromonas)
The steps and any description are KEGG's general ones. This genome's genes are matched to them by orthology.
Class: Human Diseases > Drug resistance: antimicrobial

Genes
- E5E97_15425: D-alanine--D-alanine ligase [K01921; EC 6.3.2.4]
- alr (E5E97_09645): alanine racemase [K01775; EC 5.1.1.1]
- murF (E5E97_02185): UDP-N-acetylmuramoyl-tripeptide--D-alanyl-D-alanine ligase [K01929; EC 6.3.2.10]
- mraY (E5E97_02180): phospho-N-acetylmuramoyl-pentapeptide-transferase [K01000; EC 2.7.8.13]
- murG (E5E97_02165): undecaprenyldiphospho-muramoylpentapeptide beta-N-acetylglucosaminyltransferase [K02563; EC 2.4.1.227]
